MapMan bin: Solute transport > primary active transport > V-type ATPase complex > peripheral V1 subcomplex > subunit E
Species: Olea europaea
Database: MapMan bin assignment (PLAZA 5.0)
Identifier: 24.1.1.2.5
Parent bin: Solute transport > primary active transport > V-type ATPase complex > peripheral V1 subcomplex

Genes assigned to this bin (3):
- Oeu007215.1
- Oeu042382.1
- Oeu059592.1
